Organism: Glycine max
Source: MapMan bin assignment (MapMan store resource 533)

Regulatory protein (3):
LOC100780566 LOC100789256 LOC100812857

MapMan bin: External stimuli response > light > red/far red light > phytochrome-mediated agravitropism
Identifier: 26.1.1.9
Parent bin: External stimuli response > light > red/far red light
Child terms with annotated genes: External stimuli response > light > red/far red light > phytochrome-mediated agravitropism > regulatory protein (GIL1) (3)
